Siroheme biosynthesis in Pseudochryseolinea flava

Class: Porphyrin-containing compound metabolism. Proteins placed by automatic annotation (unreviewed entries).

Sub-pathway: sirohydrochlorin from precorrin-2
Step 1 of 1: precorrin-2 dehydrogenase (EC 1.3.1.76). Genes: DQQ10_22375 (A0A364XX05)
  precorrin-2 + NAD(+) = sirohydrochlorin + NADH + 2 H(+) [RHEA:15613]
